2-deoxy-D-ribose 1-phosphate degradation in Mastacembelus armatus

Class: Carbohydrate degradation. Proteins placed by automatic annotation (unreviewed entries).

Sub-pathway: D-glyceraldehyde 3-phosphate and acetaldehyde from 2-deoxy-alpha-D-ribose 1-phosphate
Step 2 of 2: deoxyribose-phosphate aldolase (EC 4.1.2.4). Genes: ENSMAMG00000023264.2 (A0A3Q3NDM1)
  2-deoxy-D-ribose 5-phosphate = D-glyceraldehyde 3-phosphate + acetaldehyde [RHEA:12821]
